Organism: Oryza sativa ssp. indica
Source: MapMan bin assignment (PLAZA 5.0)

Genes assigned to this bin (2):
- OsR498G0408952100.01
- OsR498G1220960500.01

MapMan bin: Vesicle trafficking > post-Golgi trafficking > target membrane fusion > membrane fusion complexes > Qa-type SNARE components > SYP8-group component
Identifier: 22.3.5.1.1.5
Parent bin: Vesicle trafficking > post-Golgi trafficking > target membrane fusion > membrane fusion complexes > Qa-type SNARE components
